Protoporphyrin-IX biosynthesis in Vibrio mimicus

Class: Porphyrin-containing compound metabolism. Proteins placed by automatic annotation (unreviewed entries).

Sub-pathway: 5-aminolevulinate from L-glutamyl-tRNA(Glu)
Step 1 of 2: glutamyl-tRNA reductase (EC 1.2.1.70). Genes: hemA (AL544_009935, A0A2J9UXY6)
  (S)-4-amino-5-oxopentanoate + tRNA(Glu) + NADP(+) = L-glutamyl-tRNA(Glu) + NADPH + H(+) [RHEA:12344]
Step 2 of 2: glutamate-1-semialdehyde 2,1-aminomutase (EC 5.4.3.8). Genes: hemL (AL544_016405, A0A1D8SDG7)
  (S)-4-amino-5-oxopentanoate = 5-aminolevulinate [RHEA:14265]

Sub-pathway: coproporphyrinogen-III from 5-aminolevulinate
Step 1 of 4: porphobilinogen synthase (EC 4.2.1.24). Genes: AL544_013125 (A0A2J9UZJ9)
  2 5-aminolevulinate = porphobilinogen + 2 H2O + H(+) [RHEA:24064]
Step 2 of 4: hydroxymethylbilane synthase (EC 2.5.1.61). Genes: hemC (AL544_013065, A0A2J9UZM2)
  4 porphobilinogen + H2O = hydroxymethylbilane + 4 NH4(+) [RHEA:13185]
Step 3 of 4: uroporphyrinogen-III synthase (EC 4.2.1.75). Genes: AL544_013070 (A0A2J9UZI9)
  hydroxymethylbilane = uroporphyrinogen III + H2O [RHEA:18965]
Step 4 of 4: uroporphyrinogen decarboxylase (EC 4.1.1.37). Genes: hemE (AL544_014815, A0A2J9V0E5)
  uroporphyrinogen III + 4 H(+) = coproporphyrinogen III + 4 CO2 [RHEA:19865]

Sub-pathway: protoporphyrinogen-IX from coproporphyrinogen-III (AdoMet route)
Step 1 of 1: coproporphyrinogen dehydrogenase (EC 1.3.98.3). Genes: hemN (AL544_013085, A0A2J9UZM6)
  coproporphyrinogen III + 2 S-adenosyl-L-methionine = protoporphyrinogen IX + 2 5'-deoxyadenosine + 2 L-methionine + 2 CO2 [RHEA:15425]

Sub-pathway: protoporphyrinogen-IX from coproporphyrinogen-III (O2 route)
Step 1 of 1: coproporphyrinogen oxidase (EC 1.3.3.3). Genes: hemF (AL544_013385, A0A2J9UZS1)
  coproporphyrinogen III + O2 + 2 H(+) = protoporphyrinogen IX + 2 CO2 + 2 H2O [RHEA:18257]

Sub-pathway: protoporphyrin-IX from protoporphyrinogen-IX
Step 1 of 1: protoporphyrinogen IX dehydrogenase (quinone) (EC 1.3.5.3). Genes: hemG (AL544_013770, A0A2J9UZX9)
  protoporphyrinogen IX + 3 a quinone = protoporphyrin IX + 3 a quinol [RHEA:65032]
  protoporphyrinogen IX + 3 a menaquinone = protoporphyrin IX + 3 a menaquinol [RHEA:27409]
  protoporphyrinogen IX + 3 a ubiquinone = protoporphyrin IX + 3 a ubiquinol [RHEA:63936]
